Organism: Marinobacterium halophilum. Proteins placed by automatic annotation (unreviewed entries).

Sub-pathway: phosphatidylethanolamine from CDP-diacylglycerol
Step 2 of 2: phosphatidylserine decarboxylase (EC 4.1.1.65). Genes: psd (CLV44_102252, A0A2P8F3M8)
  a 1,2-diacyl-sn-glycero-3-phospho-L-serine + H(+) = a 1,2-diacyl-sn-glycero-3-phosphoethanolamine + CO2 [RHEA:20828]

Pathway: phosphatidylethanolamine biosynthesis (phospholipid metabolism) in Marinobacterium halophilum.
